Organism: Pelagirhabdus alkalitolerans. Proteins placed by automatic annotation (unreviewed entries).

Sub-pathway: D-glyceraldehyde 3-phosphate and glycerone phosphate from D-glucose
Step 2 of 4: glucose-6-phosphate isomerase (EC 5.3.1.9). Genes: pgi (SAMN05421734_10975, A0A1G6LUU4)
  alpha-D-glucose 6-phosphate = beta-D-fructose 6-phosphate [RHEA:11816]
Step 3 of 4: 6-phosphofructokinase (EC 2.7.1.11). Genes: pfkA (SAMN05421734_10368, A0A1G6HK67), pfkA (SAMN05421734_10736, A0A1G6KYL1)
  beta-D-fructose 6-phosphate + ATP = beta-D-fructose 1,6-bisphosphate + ADP + H(+) [RHEA:16109]

Sub-pathway: D-glyceraldehyde 3-phosphate from glycerone phosphate
Step 1 of 1: triose-phosphate isomerase (EC 5.3.1.1). Genes: tpiA (SAMN05421734_1143, A0A1G6N4U7)
  D-glyceraldehyde 3-phosphate = dihydroxyacetone phosphate [RHEA:18585]

Sub-pathway: pyruvate from D-glyceraldehyde 3-phosphate
Step 2 of 5: phosphoglycerate kinase (EC 2.7.2.3). Genes: pgk (SAMN05421734_1144, A0A1G6N588)
  (2R)-3-phosphoglycerate + ATP = (2R)-3-phospho-glyceroyl phosphate + ADP [RHEA:14801]
Step 3 of 5: phosphoglycerate mutase (2,3-diphosphoglycerate-dependent) (EC 5.4.2.11); phosphoglycerate mutase (2,3-diphosphoglycerate-independent) (EC 5.4.2.12). Genes: gpmI (SAMN05421734_1142, A0A1G6N324)
  (2R)-2-phosphoglycerate = (2R)-3-phosphoglycerate [RHEA:15901]
Step 4 of 5: phosphopyruvate hydratase (EC 4.2.1.11). Genes: eno (SAMN05421734_1141, A0A1G6N3A5)
  (2R)-2-phosphoglycerate = phosphoenolpyruvate + H2O [RHEA:10164]
Step 5 of 5: pyruvate kinase (EC 2.7.1.40). Genes: SAMN05421734_10369 (A0A1G6HJY4)
  pyruvate + ATP = phosphoenolpyruvate + ADP + H(+) [RHEA:18157]

Pathway: glycolysis (carbohydrate degradation) in Pelagirhabdus alkalitolerans.
